26 > 5 > 1 > 4
Solanum tuberosum, MapMan bin assignment (Mercator4 v7, UniTato)

Identifier: 26.5.1.4
Parent bin: 26 > 5 > 1
Child terms with annotated genes: 26 > 5 > 1 > 4 > 1 (1); 26 > 5 > 1 > 4 > 2 (2)

26 > 5 > 1 > 4 > 1 (1):
Soltu.DM.02G032970

26 > 5 > 1 > 4 > 2 (2):
Soltu.DM.08G005170, Soltu.DM.08G029960
